L-isoleucine biosynthesis in Streptomyces bathyalis

Class: Amino-acid biosynthesis. Proteins placed by automatic annotation (unreviewed entries).

Sub-pathway: 2-oxobutanoate from pyruvate
Step 1 of 3: (R)-citramalate synthase (EC 2.3.3.21). Genes: G4Z16_08240 (A0A7T1TCN7)
  pyruvate + acetyl-CoA + H2O = (3R)-citramalate + CoA + H(+) [RHEA:19045]

Sub-pathway: L-isoleucine from 2-oxobutanoate
Step 1 of 4: acetolactate synthase (EC 2.2.1.6). Genes: G4Z16_08340 (A0A7T1T4T2), ilvN (G4Z16_08335, A0A7T1T4T8)
  2 pyruvate + H(+) = (2S)-2-acetolactate + CO2 [RHEA:25249]
Step 2 of 4: ketol-acid reductoisomerase (NADP(+)) (EC 1.1.1.86); ketol-acid reductoisomerase [NAD(P)(+)] (EC 1.1.1.383). Genes: ilvC (G4Z16_08330, A0A7T1WRQ8)
  (2R)-2,3-dihydroxy-3-methylbutanoate + NADP(+) = (2S)-2-acetolactate + NADPH + H(+) [RHEA:22068]
  (2R,3R)-2,3-dihydroxy-3-methylpentanoate + NADP(+) = (S)-2-ethyl-2-hydroxy-3-oxobutanoate + NADPH + H(+) [RHEA:13493]
Step 3 of 4: dihydroxy-acid dehydratase (EC 4.2.1.9). Genes: ilvD (G4Z16_13280, A0A7T1WS38)
  (2R)-2,3-dihydroxy-3-methylbutanoate = 3-methyl-2-oxobutanoate + H2O [RHEA:24809]
  (2R,3R)-2,3-dihydroxy-3-methylpentanoate = (S)-3-methyl-2-oxopentanoate + H2O [RHEA:27694]
Step 4 of 4: branched-chain-amino-acid transaminase (EC 2.6.1.42). Genes: G4Z16_08245 (A0A7T1T4S8)
  L-leucine + 2-oxoglutarate = 4-methyl-2-oxopentanoate + L-glutamate [RHEA:18321]
  L-valine + 2-oxoglutarate = 3-methyl-2-oxobutanoate + L-glutamate [RHEA:24813]
  L-isoleucine + 2-oxoglutarate = (S)-3-methyl-2-oxopentanoate + L-glutamate [RHEA:24801]
Step 4 of 4: branched-chain-amino-acid transaminase (EC 2.6.1.42). Genes: ilvE (G4Z16_01640, A0A7T1WS30)
  L-isoleucine + 2-oxoglutarate = (S)-3-methyl-2-oxopentanoate + L-glutamate [RHEA:24801]
  L-leucine + 2-oxoglutarate = 4-methyl-2-oxopentanoate + L-glutamate [RHEA:18321]
  L-valine + 2-oxoglutarate = 3-methyl-2-oxobutanoate + L-glutamate [RHEA:24813]
